Tril
Organism: Rattus norvegicus (translated from human by orthology)
Evidence: text mining, prediction, high-throughput screens or automatic expansion of pathway diagrams; not curated as such by hand
Identifier: Q496Z2
Protein name: TLR4 interactor with leucine rich repeats

Text-mined or predicted regulation:
Transcription factors without a cited paper, each regulates transcription of Tril: A0A8I5ZMQ8, Foxa1 [ENCODE-proximal, PAZAR, DoRothEA confidence D]; Egr1, Foxp1, Gata2, Gata3, Hnf4a, Prdm14, Tfap2c [PAZAR, DoRothEA confidence D]